Urea cycle in Linnemannia elongata AG-77

Class: Nitrogen metabolism. Proteins placed by automatic annotation (unreviewed entries).

Sub-pathway: L-ornithine and urea from L-arginine
Step 1 of 1: arginase (EC 3.5.3.1). Genes: K457DRAFT_72703 (A0A197K091), K457DRAFT_135278 (A0A197K7D3)
  L-arginine + H2O = urea + L-ornithine [RHEA:20569]
